EMBL GEMs Nocardia terpenica IFM 0406: Galactose metabolism
Organism: Nocardia terpenica IFM 0406
3 reactions and 1 gene.
The model file names no subsystems; reactions are grouped by the subsystem or pathway that their identifiers have in BiGG, VMH, KEGG or MetaCyc, so a group may be only a fragment of its pathway.

reaction | equation | compartment | EC | gene rule | PMID
GALT: Galactose 1 phosphate uridylyltransferase | Alpha-D-Galactose 1-phosphate + H+ + UTP ⇌ Diphosphate + UDPgalactose | cytosol | 2.7.7.64 | WP_082871050.1 | -
GLCAASE3: Beta-glucuronidase (tryptophanyl) | H2O + Tryptophanyl-beta-D-glucuronide → D-Glucuronate + H+ + L-Tryptophan | cytosol | - | - | -
GLCURT: Glucuronosyltransferase (tryptophanyl) | L-Tryptophan + UDP-D-glucuronate ⇌ UDP + Tryptophanyl-beta-D-glucuronide | cytosol | - | - | -